A KEGG organism pathway
Organism: Nocardia sp. CS682 (Prokaryotes > Bacteria > Actinomycetota > Nocardia)
The steps and any description are KEGG's general ones. This genome's genes are matched to them by orthology.

Reaction sequence 1:
1. D-Glucose 1-phosphate => dTDP-glucose. dTTP + D-Glucose 1-phosphate <=> Diphosphate + dTDP-glucose (R02328, EC 2.7.7.24). Catalysed by glucose-1-phosphate thymidylyltransferase: rfbA (DMB37_21875).
2. dTDP-glucose => dTDP-4-oxo-6-deoxy-D-glucose. dTDP-glucose <=> dTDP-4-oxo-6-deoxy-D-glucose + H2O (R06513, EC 4.2.1.46). Catalysed by dTDP-glucose 4,6-dehydratase: rfbB (DMB37_21895).
3. dTDP-4-oxo-6-deoxy-D-glucose <=> dTDP-4-dehydro-beta-L-rhamnose (R06514, EC 5.1.3.13). Catalysed by dTDP-4-dehydrorhamnose 3,5-epimerase: DMB37_21870, rfbC (DMB37_36745).
4. dTDP-4-dehydro-beta-L-rhamnose => dTDP-L-rhamnose. dTDP-L-rhamnose + NADP+ <=> dTDP-4-dehydro-beta-L-rhamnose + NADPH + H+ (R02777, EC 1.1.1.133). Catalysed by dTDP-4-dehydrorhamnose reductase: rfbD (DMB37_13915).

Further reactions:
dTDP-6-deoxy-beta-L-talose <=> dTDP-L-rhamnose (R10279, EC 5.1.3.25). Catalysed by dTDP-L-rhamnose 4-epimerase: DMB37_25755.

The pathway described above: Polyketide sugar unit biosynthesis - Nocardia sp. CS682
KEGG pathway noz00523
Class: Metabolism > Metabolism of terpenoids and polyketides

Modules complete in this genome:
dTDP-L-Rha biosynthesis, Glc-1P => dTDP-L-Rha (M00793)
